One subsystem of AGORA2 Erysipelotrichaceae bacterium 6 1 45, a genome-scale metabolic model of Erysipelotrichaceae bacterium 6 1 45, version 2.01: 5 reactions and 4 genes.

1. Coproporphyrinogen Oxidase (O2 Required), EC 1.3.3.3
   Coproporphyrinogen III + 2 H+ + O2 -> 2 CO2 + 2 H2O + Protoporphyrinogen IX  (cytosol)
   Genes: HMPREF0981_RS08375
   Rhea 18260; KEGG R03220; MetaNetX MNXR96880

2. glutamate-1-semialdehyde aminotransferase, EC 5.4.3.8
   L-Glutamate 1-semialdehyde <-> 5-Amino-4-oxopentanoate  (cytosol)
   Genes: HMPREF0981_RS08905
   MetaNetX MNXR2422

3. Porphobilinogen Synthase, EC 4.2.1.24
   2 5-Amino-4-oxopentanoate -> 2 H2O + H+ + Porphobilinogen  (cytosol)
   Genes: HMPREF0981_RS08910
   Rhea 24067; KEGG R00036; MetaNetX MNXR103095

4. Hydroxymethylbilane Synthase, EC 2.5.1.61, 4.3.1.8
   H2O + 4 Porphobilinogen -> Hydroxymethylbilane + 4 Ammonium  (cytosol)
   Genes: HMPREF0981_RS08920
   Rhea 13188; KEGG R00084; MetaNetX MNXR100658

5. Uroporphyrinogen-Iii Synthase, EC 4.2.1.75
   Hydroxymethylbilane -> H2O + Uroporphyrinogen III  (cytosol)
   KEGG R03165; MetaNetX MNXR105139

Genes: HMPREF0981_RS08375, HMPREF0981_RS08905, HMPREF0981_RS08920, HMPREF0981_RS08910

Subsystem: Heme synthesis